Organism: Methanohalophilus portucalensis FDF-1. Proteins placed by automatic annotation (unreviewed entries).

Sub-pathway: NAD(+) from deamido-NAD(+) (ammonia route)
Step 1 of 1: NAD(+) synthase (EC 6.3.1.5). Genes: nadE (SAMN06264941_1503, A0A1L9C288)
  deamido-NAD(+) + NH4(+) + ATP = AMP + diphosphate + NAD(+) + H(+) [RHEA:21188]

Sub-pathway: NAD(+) from nicotinamide D-ribonucleotide
Step 1 of 1: nicotinamide-nucleotide adenylyltransferase (EC 2.7.7.1). Genes: SAMN06264941_1538 (A0A1L9C4M5)
  beta-nicotinamide D-ribonucleotide + ATP + H(+) = diphosphate + NAD(+) [RHEA:21360]

Sub-pathway: iminoaspartate from L-aspartate (dehydrogenase route)
Step 1 of 1: aspartate dehydrogenase (EC 1.4.1.21). Genes: nadX (SAMN06264941_0329, A0A1L9C1X3)
  L-aspartate + NAD(+) + H2O = oxaloacetate + NH4(+) + NADH + H(+) [RHEA:11788]
  L-aspartate + NADP(+) + H2O = oxaloacetate + NH4(+) + NADPH + H(+) [RHEA:11784]

Sub-pathway: nicotinate D-ribonucleotide from nicotinate
Step 1 of 1: nicotinate phosphoribosyltransferase (EC 6.3.4.21). Genes: pncB (SAMN06264941_0164, A0A1L9C7G8)
  5-phospho-alpha-D-ribose 1-diphosphate + nicotinate + ATP + H2O = nicotinate beta-D-ribonucleotide + ADP + phosphate + diphosphate [RHEA:36163]

Sub-pathway: nicotinate D-ribonucleotide from quinolinate
Step 1 of 1: nicotinate-nucleotide diphosphorylase (carboxylating) (EC 2.4.2.19). Genes: SAMN06264941_1741 (A0A1L9C3Y7), SAMN06264941_0330 (A0A1X7N006)
  nicotinate beta-D-ribonucleotide + CO2 + diphosphate = quinolinate + 5-phospho-alpha-D-ribose 1-diphosphate + 2 H(+) [RHEA:12733]

Not placed at a step:
Other members. Genes: SAMN06264941_0328 (A0A1L9C284), SAMN06264941_1989 (A0A1L9C2E8)

Pathway: NAD(+) biosynthesis (cofactor biosynthesis) in Methanohalophilus portucalensis FDF-1.
